Organism: Vallitalea guaymasensis Ra1766G1, genome GCF_018141425.1 (Clostridia); 32 of 33 orthologous groups of one pathway present.

- RplA, Ribosomal protein L1 (COG0081): HYG85_RS08590 (WP_113672551.1, 233 aa)
- RplB, Ribosomal protein L2 (COG0090): HYG85_RS08515 (WP_113672536.1, 278 aa)
- RplC, Ribosomal protein L3 (COG0087): HYG85_RS08530 (WP_212693109.1, 209 aa)
- RplD, Ribosomal protein L4 (COG0088): HYG85_RS08525 (WP_113672538.1, 206 aa)
- RplE, Ribosomal protein L5 (COG0094): HYG85_RS08470 (WP_113672527.1, 179 aa)
- RplF, Ribosomal protein L6P/L9E (COG0097): HYG85_RS08455 (WP_113672524.1, 177 aa)
- RplI, Ribosomal protein L9 (COG0359): HYG85_RS11525 (WP_113673090.1, 148 aa)
- RplJ, Ribosomal protein L10 (COG0244): HYG85_RS08585 (WP_113672550.1, 189 aa)
- RplK, Ribosomal protein L11 (COG0080): HYG85_RS08595 (WP_113672552.1, 140 aa)
- RplL, Ribosomal protein L7/L12 (COG0222): HYG85_RS08580 (WP_113672549.1, 125 aa)
- RplM, Ribosomal protein L13 (COG0102): HYG85_RS08350 (WP_113672503.1, 144 aa)
- RplN, Ribosomal protein L14 (COG0093): HYG85_RS08480 (WP_113672529.1, 122 aa)
- RplO, Ribosomal protein L15 (COG0200): HYG85_RS08435 (WP_113672520.1, 146 aa)
- RplP, Ribosomal protein L16/L10AE (COG0197): HYG85_RS08495 (WP_113672532.1, 146 aa)
- RplQ, Ribosomal protein L17 (COG0203): HYG85_RS08380 (WP_212693103.1, 178 aa)
- RplR, Ribosomal protein L18 (COG0256): HYG85_RS08450 (WP_113672523.1, 122 aa)
- RplS, Ribosomal protein L19 (COG0335): HYG85_RS00080 (WP_113674775.1, 116 aa)
- RplT, Ribosomal protein L20 (COG0292): HYG85_RS15785 (WP_113673857.1, 118 aa)
- RplU, Ribosomal protein L21 (COG0261): HYG85_RS23130 (WP_113675016.1, 103 aa)
- RplV, Ribosomal protein L22 (COG0091): HYG85_RS08505 (WP_113672534.1, 128 aa)
- RplW, Ribosomal protein L23 (COG0089): HYG85_RS08520 (WP_113672537.1, 99 aa)
- RplX, Ribosomal protein L24 (COG0198): HYG85_RS08475 (WP_113672528.1, 111 aa)
- RpmA, Ribosomal protein L27 (COG0211): HYG85_RS23120 (WP_113675018.1, 94 aa)
- RpmB, Ribosomal protein L28 (COG0227): HYG85_RS00205 (WP_113674750.1, 61 aa)
- RpmC, Ribosomal protein L29 (COG0255): HYG85_RS08490 (WP_113672531.1, 69 aa)
- RpmD, Ribosomal protein L30/L7E (COG1841): HYG85_RS08440 (WP_113672521.1, 60 aa)
- RpmE, Ribosomal protein L31 (COG0254): HYG85_RS05470 (WP_113672008.1, 70 aa)
- RpmF, Ribosomal protein L32 (COG0333): HYG85_RS00140 (WP_113674763.1, 58 aa)
- RpmG, Ribosomal protein L33 (COG0267): HYG85_RS08610 (WP_113672555.1, 49 aa)
- RpmH, Ribosomal protein L34 (COG0230): HYG85_RS10740 (WP_113672970.1, 44 aa)
- RpmI, Ribosomal protein L35 (COG0291): HYG85_RS15780 (WP_113673856.1, 65 aa)
- RpmJ, Ribosomal protein L36 (COG0257): HYG85_RS08405 (WP_113672514.1, 37 aa)
Not found in this genome: RplY (COG1825)

Pathway or system: Ribosome 50S subunit.
